One subsystem of EMBL GEMs Nisaea denitrificans DSM 18348, a genome-scale metabolic model of Nisaea denitrificans DSM 18348: 16 reactions and 14 genes.
The model file names no subsystems; reactions are grouped by the subsystem or pathway that their identifiers have in BiGG, VMH, KEGG or MetaCyc, so a group may be only a fragment of its pathway.

1. 4 hydroxybenzoate NADPHoxygen oxidoreductase  3 hydroxylating, EC 1.14.13.33
   4-Hydroxybenzoate + H+ + NADPH + O2 => H2O + NADP+ + 3,4-Dihydroxybenzoate  (cytosol)
   Genes: WP_036553013.1

2. Protocatechuate 3 4 dioxygenase, EC 1.13.11.3
   O2 + 3,4-Dihydroxybenzoate => 2 H+ + Cis,cis-Butadiene-1,2,4-tricarboxylate  (cytosol)
   Genes: WP_028465701.1 and WP_036553274.1

3. MUCCY kt, EC 5.5.1.2
   H+ + Cis,cis-Butadiene-1,2,4-tricarboxylate => 4-Carboxymuconolactone  (cytosol)
   Genes: WP_028467695.1

4. 4CMLCL kt, EC 4.1.1.44
   H+ + 4-Carboxymuconolactone => CO2 + 5-Oxo-4,5-dihydrofuran-2-acetate  (cytosol)
   Genes: WP_028466062.1

5. Mucolactone isomerase, EC 5.3.3.4
   Mucolactone <=> 5-Oxo-4,5-dihydrofuran-2-acetate  (cytosol)

6. 3-oxoadipate enol-lactone hydrolase, EC 3.1.1.24
   H2O + 5-Oxo-4,5-dihydrofuran-2-acetate => H+ + 3-Oxoadipate  (cytosol)
   Genes: WP_028464560.1 or WP_028467749.1

7. 3-oxoadipate CoA-transferase, EC 2.8.3.6
   Succinyl-CoA + 3-Oxoadipate => 3-Oxoadipyl-CoA + Succinate  (cytosol)
   Genes: WP_028465458.1 and WP_028465460.1

8. Benzoate 1,2-dioxygenase, EC 1.14.12.10
   H+ + NADH + O2 + Benzoate => NAD+ + Cis-1,2-Dihydroxycyclohexa-3,5-diene-1-carboxylate  (cytosol)

9. 1,2-dihydrodihydroxybenzoate dehydrogenase, EC 1.3.1.25
   NAD+ + Cis-1,2-Dihydroxycyclohexa-3,5-diene-1-carboxylate => CO2 + NADH + Catechol  (cytosol)
   Genes: WP_028465804.1

10. Catechol 1,2-dioxygenase;, EC 1.13.11.1
   O2 + Catechol => 2 H+ + Cis,cis-Muconate  (cytosol)
   Genes: WP_028465628.1

11. Muconate cycloisomerase, EC 5.5.1.1
   H+ + Cis,cis-Muconate <=> Mucolactone  (cytosol)
   Genes: WP_028466991.1

12. Dehydroshikimate dehydratase, EC 4.2.1.118
   3-Dehydroshikimate => H2O + 3,4-Dihydroxybenzoate  (cytosol)
   Genes: WP_028467313.1

13. Feruloyl coenzyme A synthetase  AMP forming, EC 6.2.1.34
   ATP + CoA + Ferulate => AMP + Diphosphate + Feruloyl-CoA  (cytosol)
   Genes: WP_028466918.1

14. Enoyl coa hydratasealdolase, EC 4.1.2.41
   H2O + Feruloyl-CoA => Acetyl-CoA + Vanillin  (cytosol)

15. VanillinNAD oxidoreductase, EC 1.2.1.67
   H2O + NAD+ + Vanillin => 2 H+ + NADH + Vanillate  (cytosol)

16. Vanillateoxygen oxidoreductase  demethylating, EC 1.14.13.82
   H+ + NADH + O2 + Vanillate => Formaldehyde + H2O + NAD+ + 3,4-Dihydroxybenzoate  (cytosol)

Genes: WP_028465458.1, WP_028465460.1, WP_028466062.1, WP_036553013.1, WP_028465804.1, WP_028465628.1, WP_028467313.1, WP_028466918.1, WP_028466991.1, WP_028467695.1, WP_028464560.1, WP_028467749.1, WP_028465701.1, WP_036553274.1

Subsystem: Aromatic Compounds Degradation, B Ketoadipate pathway